1,6-anhydro-N-acetylmuramate degradation in Rhodoferax fermentans

Class: Amino-sugar metabolism. Proteins placed by automatic annotation (unreviewed entries).

Member: anhydro-N-acetylmuramic acid kinase (EC 2.7.1.170). Genes: anmK (RF819_20060, A0A1T1AYY6)
  1,6-anhydro-N-acetyl-beta-muramate + ATP + H2O = N-acetyl-D-muramate 6-phosphate + ADP + H(+) [RHEA:24952]
